# Alanine, aspartate and glutamate metabolism - Terricaulis silvestris
KEGG pathway tsv00250
Organism: Terricaulis silvestris (Prokaryotes > Bacteria > Alphaproteobacteria > Terricaulis)
Genes are placed on KEGG's reference pathway by orthology. The organism may not use every step.
Class: Metabolism > Amino acid metabolism

Reactions:
  Succinate semialdehyde => Succinate. Succinate semialdehyde + NAD+ + H2O <=> Succinate + NADH + H+ (R00713, EC 1.2.1.16). Catalysed by succinate-semialdehyde dehydrogenase / glutarate-semialdehyde dehydrogenase: gabD (DSM104635_00109), araE_1 (DSM104635_00499), araE_2 (DSM104635_03001).
  Succinate semialdehyde => Succinate. Succinate semialdehyde + NADP+ + H2O <=> Succinate + NADPH + H+ (R00714, EC 1.2.1.16, 1.2.1.79). Catalysed by succinate-semialdehyde dehydrogenase / glutarate-semialdehyde dehydrogenase: gabD, araE_1, araE_2.
  L-Glutamate <=> Ammonia + 2-Oxoglutarate. L-Glutamate + NAD+ + H2O <=> 2-Oxoglutarate + Ammonia + NADH + H+ (R00243, EC 1.4.1.2). Catalysed by glutamate dehydrogenase: gdhB (DSM104635_03597).
  L-Glutamate <=> Ammonia + 2-Oxoglutarate. L-Glutamate + NADP+ + H2O <=> 2-Oxoglutarate + Ammonia + NADPH + H+ (R00248, EC 1.4.1.13). Catalysed by glutamate synthase (NADPH) large chain: gltB (DSM104635_00750); glutamate synthase (NADPH) small chain: gltD_2 (DSM104635_00749).
  L-Glutamine + 2-Oxoglutarate => L-Glutamate. 2 L-Glutamate + NADP+ <=> L-Glutamine + 2-Oxoglutarate + NADPH + H+ (R00114, EC 1.4.1.13). Catalysed by glutamate synthase (NADPH) large chain: gltB; glutamate synthase (NADPH) small chain: gltD_2.
  L-Glutamate => L-Glutamine. ATP + L-Glutamate + Ammonia <=> ADP + Orthophosphate + L-Glutamine (R00253, EC 6.3.1.2). Catalysed by glutamine synthetase: glnA (DSM104635_01946), puuA_1 (DSM104635_03666), puuA_2 (DSM104635_03675).
  L-Glutamine => Ammonia + L-Glutamate. L-Glutamine + H2O <=> L-Glutamate + Ammonia (R00256, EC 3.5.1.2, 6.3.5.5). Catalysed by carbamoyl-phosphate synthase large subunit: carB (DSM104635_03147); carbamoyl-phosphate synthase small subunit: carA (DSM104635_03118); phosphoribosylformylglycinamidine synthase subunit PurQ / glutaminase: purQ (DSM104635_01528).
  L-Glutamine => Carbamoyl phosphate. 2 ATP + L-Glutamine + HCO3- + H2O <=> 2 ADP + Orthophosphate + L-Glutamate + Carbamoyl phosphate (R00575, EC 6.3.5.5). Catalysed by carbamoyl-phosphate synthase large subunit: carB; carbamoyl-phosphate synthase small subunit: carA.
  L-Glutamine => D-Glucosamine 6-phosphate. L-Glutamine + D-Fructose 6-phosphate <=> L-Glutamate + D-Glucosamine 6-phosphate (R00768, EC 2.6.1.16). Catalysed by glutamine---fructose-6-phosphate transaminase (isomerizing): nodM (DSM104635_03370).
  L-Glutamine => 5-Phosphoribosylamine. 5-Phosphoribosylamine + Diphosphate + L-Glutamate <=> L-Glutamine + 5-Phospho-alpha-D-ribose 1-diphosphate + H2O (R01072, EC 2.4.2.14). Catalysed by amidophosphoribosyltransferase: purF (DSM104635_02342).
  (S)-1-Pyrroline-5-carboxylate <=> L-Glutamate. (S)-1-Pyrroline-5-carboxylate + NAD+ + 2 H2O <=> L-Glutamate + NADH + H+ (R00707, EC 1.2.1.88). Catalysed by RHH-type transcriptional regulator, proline utilization regulon repressor / proline dehydrogenase / delta 1-pyrroline-5-carboxylate dehydrogenase: putA (DSM104635_03309).
  (S)-1-Pyrroline-5-carboxylate <=> L-Glutamate. (S)-1-Pyrroline-5-carboxylate + NADP+ + 2 H2O <=> L-Glutamate + NADPH + H+ (R00708, EC 1.2.1.88). Catalysed by RHH-type transcriptional regulator, proline utilization regulon repressor / proline dehydrogenase / delta 1-pyrroline-5-carboxylate dehydrogenase: putA.
  Pyruvate => L-Alanine. L-Alanine + NAD+ + H2O <=> Pyruvate + Ammonia + NADH + H+ (R00396, EC 1.4.1.1). Catalysed by alanine dehydrogenase: ald_1 (DSM104635_00098).
  L-Aspartate <=> Oxaloacetate. L-Aspartate + 2-Oxoglutarate <=> Oxaloacetate + L-Glutamate (R00355, EC 2.6.1.1). Catalysed by aspartate aminotransferase: DSM104635_03165.
  L-Aspartate => Oxaloacetate. L-Aspartate + H2O + Oxygen <=> Oxaloacetate + Ammonia + Hydrogen peroxide (R00357, EC 1.4.3.16). Catalysed by L-aspartate oxidase: nadB (DSM104635_02606).
  L-Asparagine => L-Aspartate. L-Asparagine + H2O <=> L-Aspartate + Ammonia (R00485, EC 3.5.1.1). Catalysed by L-asparaginase / beta-aspartyl-peptidase: iaaA_1 (DSM104635_00303), iaaA_2 (DSM104635_03568).
  L-Aspartate <=> D-Aspartate (R00491, EC 5.1.1.13). Catalysed by aspartate racemase: DSM104635_01218.
  L-Aspartate <=> L-Asparagine. ATP + L-Aspartate + L-Glutamine + H2O <=> AMP + Diphosphate + L-Asparagine + L-Glutamate (R00578, EC 6.3.5.4). Catalysed by asparagine synthase (glutamine-hydrolysing): asnO (DSM104635_00195), asnB (DSM104635_00215).
  L-Aspartate => N6-(1,2-Dicarboxyethyl)-AMP. GTP + IMP + L-Aspartate <=> GDP + Orthophosphate + N6-(1,2-Dicarboxyethyl)-AMP (R01135, EC 6.3.4.4). Catalysed by adenylosuccinate synthase: purA (DSM104635_01137).
  N6-(1,2-Dicarboxyethyl)-AMP => Fumarate. N6-(1,2-Dicarboxyethyl)-AMP <=> Fumarate + AMP (R01083, EC 4.3.2.2). Catalysed by adenylosuccinate lyase: purB (DSM104635_01542).
  L-Aspartate => N-Carbamoyl-L-aspartate. Carbamoyl phosphate + L-Aspartate <=> Orthophosphate + N-Carbamoyl-L-aspartate (R01397, EC 2.1.3.2). Catalysed by aspartate carbamoyltransferase catalytic subunit: pyrB (DSM104635_01568).
  L-Aspartate => N-(L-Arginino)succinate. ATP + L-Citrulline + L-Aspartate <=> AMP + Diphosphate + N-(L-Arginino)succinate (R01954, EC 6.3.4.5). Catalysed by argininosuccinate synthase: argG (DSM104635_03740).
  N-(L-Arginino)succinate => Fumarate. N-(L-Arginino)succinate <=> Fumarate + L-Arginine (R01086, EC 4.3.2.1). Catalysed by argininosuccinate lyase: argH1 (DSM104635_02897).

Compounds on the reference map, across all species:
Ammonia; Pyruvate; L-Glutamate; 2-Oxoglutarate; Oxaloacetate; L-Alanine; Succinate; L-Aspartate; L-Glutamine; Fumarate; L-Asparagine; Citrate; Carbamoyl phosphate; Succinate semialdehyde; 4-Aminobutanoate; D-Glucosamine 6-phosphate; D-Aspartate; N-Carbamoyl-L-aspartate; 2-Oxoglutaramate; N-Acetyl-L-aspartate; 2-Oxosuccinamate; 5-Phosphoribosylamine; N-(L-Arginino)succinate; N6-(1,2-Dicarboxyethyl)-AMP; (S)-1-Pyrroline-5-carboxylate; N-Acetylaspartylglutamate; beta-Citryl-L-glutamate; N-Acetylaspartylglutamylglutamate

Related pathways:
  Glycolysis / Gluconeogenesis; Citrate cycle (TCA cycle); Arginine biosynthesis; Purine metabolism; Pyrimidine metabolism; Glycine, serine and threonine metabolism; Monobactam biosynthesis; Lysine biosynthesis; Arginine and proline metabolism; Histidine metabolism; beta-Alanine metabolism; Cyanoamino acid metabolism; D-Amino acid metabolism; Glutathione metabolism; Amino sugar and nucleotide sugar metabolism; Pyruvate metabolism; Glyoxylate and dicarboxylate metabolism; Butanoate metabolism; C5-Branched dibasic acid metabolism; Nicotinate and nicotinamide metabolism; Pantothenate and CoA biosynthesis; Porphyrin metabolism; Nitrogen metabolism
